1,3-propanediol biosynthesis (engineered) in Halopteris paniculata
Subsystem of phaeogem Halopteris paniculata, a genome-scale metabolic model of Halopteris paniculata. It holds 5 reactions and 27 genes.

1. hexokinase
   D-glucopyranose + ATP → D-glucopyranose 6-phosphate + ADP + H+  (cytosol)
   Genes: (H_paniculata_contig1540_3169_1) or (H_paniculata_contig4285_10958_1) or (H_paniculata_contig713_15103_1) or (H_paniculata_contig5919_13543_1)

2. beta-D-Glucose 6-phosphate ketol-isomerase
   α-D-glucose 6-phosphate ⇌ β-D-fructofuranose 6-phosphate  (cytosol)
   Genes: (H_paniculata_contig32493_8741_1 and H_paniculata_contig45946_11497_1) or (H_paniculata_contig32493_8741_1) or (H_paniculata_contig45946_11497_1) or (H_paniculata_contig27317_7477_1)

3. 6-phosphofructokinase
   ATP + β-D-fructofuranose 6-phosphate → H+ + ADP + β-D-fructofuranose 1,6-bisphosphate  (cytosol)
   Genes: (H_paniculata_contig1234_1479_1) or (H_paniculata_contig10804_518_1) or (H_paniculata_contig855_16524_1) or (H_paniculata_contig238_6433_1) or (H_paniculata_contig530_12696_1)

4. 1,6-Diphosphofructose aldolase
   β-D-fructofuranose 1,6-bisphosphate ⇌ D-glyceraldehyde 3-phosphate + glycerone phosphate  (cytosol)
   Genes: (H_paniculata_contig6831_14753_1) or (H_paniculata_contig17243_4035_1) or (H_paniculata_contig2256_6008_1) or (H_paniculata_contig13740_2302_1) or (H_paniculata_contig948_17223_1) or (H_paniculata_contig675_14656_1) or (H_paniculata_contig5451_12906_1) or (H_paniculata_contig6162_13881_1)

5. sn-Glycerol-3-phosphate:NAD+ 2-oxidoreductase
   glycerone phosphate + NADH + H+ → NAD+ + sn-glycerol 3-phosphate  (cytosol)
   Genes: (H_paniculata_contig18587_4590_1) or (H_paniculata_contig3846_10072_1) or (H_paniculata_contig6128_13830_1) or (H_paniculata_contig2444_6617_1) or (H_paniculata_contig5293_12679_1) or (H_paniculata_contig16588_3735_1 and H_paniculata_contig18587_4590_1) or (H_paniculata_contig2444_6617_1 and H_paniculata_contig3846_10072_1) or (H_paniculata_contig16588_3735_1) or (H_paniculata_contig896_16820_1)

Genes: H_paniculata_contig18587_4590_1, H_paniculata_contig3846_10072_1, H_paniculata_contig6128_13830_1, H_paniculata_contig2444_6617_1, H_paniculata_contig5293_12679_1, H_paniculata_contig16588_3735_1, H_paniculata_contig896_16820_1, H_paniculata_contig1234_1479_1, H_paniculata_contig10804_518_1, H_paniculata_contig855_16524_1, H_paniculata_contig238_6433_1, H_paniculata_contig530_12696_1, H_paniculata_contig6831_14753_1, H_paniculata_contig17243_4035_1, H_paniculata_contig2256_6008_1, H_paniculata_contig13740_2302_1, H_paniculata_contig948_17223_1, H_paniculata_contig675_14656_1, H_paniculata_contig5451_12906_1, H_paniculata_contig6162_13881_1, H_paniculata_contig1540_3169_1, H_paniculata_contig4285_10958_1, H_paniculata_contig713_15103_1, H_paniculata_contig5919_13543_1, H_paniculata_contig32493_8741_1, H_paniculata_contig45946_11497_1, H_paniculata_contig27317_7477_1